Glycine, serine and threonine metabolism in Chryseobacterium manosquense
Subsystem of 2754694.3 (emmamglass/ProbioticsAndWomensHealth), a genome-scale metabolic model of Chryseobacterium manosquense. It holds 26 reactions and 33 genes.
The model file names no subsystems; reactions are grouped by the subsystem or pathway that their identifiers have in BiGG, VMH, KEGG or MetaCyc, so a group may be only a fragment of its pathway.
Identifiers like cfn:CFAL_02435 are KEGG genes, often of other species, which seem to stand in for this genome's matching genes.

reaction | equation | compartment | EC | gene rule | PMID
Creatine amidinohydrolase | Creatine + H2O -> Urea + Sarcosine | cytosol | 3.5.3.3 | cfn:CFAL_02435 | -
Phosphoglycerate Dehydrogenase | NAD + 3-Phosphoglycerate <-> 3-Phosphonooxypyruvate + NADH + H+ | cytosol | 1.1.1.95 | fba:FIC_00155 or fba:FIC_01053 or ctak:4412677_02647 | -
3Php Transaminase | 2-Oxoglutarate + phosphoserine <-> L-Glutamate + 3-Phosphonooxypyruvate | cytosol | 2.6.1.52 | csha:EG350_11115 | -
L-O-Phosphoserine phosphohydrolase | phosphoserine + H2O -> Phosphate + L-Serine | cytosol | 3.1.3.3 | pcat:Pcatena_05720 | -
L-Serine Ammonia-Lyase | L-Serine -> Pyruvate + NH3 | cytosol | 4.2.1.13, 4.3.1.17, 4.3.1.19 | wvi:Weevi_0075 or fba:FIC_01471 | -
Tryptophan Synthase | L-Serine + Indoleglycerol phosphate <-> H2O + L-Tryptophan + Glyceraldehyde3-phosphate | cytosol | 4.2.1.20 | chh:A0O34_01775 or chh:A0O34_01770 | -
L-Serine Hydro-Lyase (Adding Hydrogen Sulfide, L-Cysteine-Forming) | L-Serine + H+ + H2S <-> H2O + L-Cysteine | cytosol | 4.2.1.22 | fba:FIC_01300 or chrz:CO230_07900 | -
CYSTATHIONINE-BETA-SYNTHASE-RXN | L-Serine + Homocysteine <-> H2O + (2R)-2-azaniumyl-4-{[(2R)-2-azaniumyl-2-carboxylatoethyl]sulfanyl}butanoate | cytosol | 4.2.1.22 | fba:FIC_01300 or chrz:CO230_07900 | -
5,10-Methylenetetrahydrofolate:glycine hydroxymethyltransferase | L-Serine + Tetrahydrofolate <-> H2O + Glycine + 5-10-Methylenetetrahydrofolate | cytosol | 2.1.2.1 | fba:FIC_00321 | -
Acetyl-Coa:Glycine C-Acetyltransferase | Acetyl-CoA + Glycine <-> L-2-Amino-acetoacetate + CoA | cytosol | 2.3.1.29 | chrz:CO230_05435 or clac:EG342_16120 or chrz:CO230_06035 | -
L-Threonine:NAD+ oxidoreductase | NAD + L-Threonine <-> NADH + H+ + L-2-Amino-acetoacetate | cytosol | 1.1.1.103 | als:DJ013_18015 | -
Glycine-Cleavage Complex (Lipoylprotein), Mitochondrial | Glycine + H+ + Lipoylprotein <-> CO2 + S-Aminomethyldihydrolipoylprotein | cytosol | 1.4.4.2 | fba:FIC_00985 | -
S-Aminomethyldihydrolipoylprotein:(6S)-Tetrahydrofolate Aminomethyltransferase (Ammonia-Forming) | S-Aminomethyldihydrolipoylprotein + Tetrahydrofolate <-> NH3 + 5-10-Methylenetetrahydrofolate + Dihydrolipolprotein | cytosol | 2.1.2.10 | cnr:EB819_06160 | -
dihydrolipoylprotein:NAD+ oxidoreductase | Dihydrolipolprotein + NAD <-> Lipoylprotein + NADH + H+ | cytosol | 1.8.1.4 | fba:FIC_01592 or chrz:CO230_06695 or cnk:EG343_05525 | -
Rxn0-5234.M.Chlamyexp.L-Allo-Threonine | L-Allothreonine <-> Glycine + Acetaldehyde | cytosol | 4.1.2.48, 4.1.2.49, 4.1.2.5 | ctak:4412677_00283 | -
Threonine Aldolase | L-Threonine <-> Glycine + Acetaldehyde | cytosol | 4.1.2.5 | ctak:4412677_00283 | -
Cdp-Diacylglycerol:L-Serine 3-Phosphatidyltransferase | L-Serine + CDP-diacylglycerol <-> CMP + H+ + ps_BS | cytosol | 2.7.8.8 | cnr:EB819_08895 | -
Homoserine Dehydrogenase | NAD + L-Homoserine <-> NADH + H+ + L-Aspartate4-semialdehyde | cytosol | 1.1.1.3 | clac:EG342_08280 or ego:BBD34_00365 | -
Aspartate-Semialdehyde Dehydrogenase | 4-Phospho-L-aspartate + NADPH + H+ <-> L-Aspartate4-semialdehyde + NADP + Phosphate | cytosol | 1.2.1.11 | fba:FIC_02366 or kci:CKCE_0405 | -
Homoserine Dehydrogenase | NADP + L-Homoserine <-> NADPH + H+ + L-Aspartate4-semialdehyde | cytosol | 1.1.1.3 | clac:EG342_08280 or ego:BBD34_00365 | -
Aspartate Kinase | ATP + L-Aspartate <-> ADP + 4-Phospho-L-aspartate | cytosol | 2.7.2.4 | clac:EG342_08280 or ego:BBD34_00365 or cnr:EB819_07935 | -
Cystathionine gamma-lyase | Cystathionine + H2O -> NH3 + L-Cysteine + 2-Oxobutyrate | cytosol | 4.4.1.1 | csha:EG350_14815 | -
N2-acetyl-L-2,4-diaminobutanoate amidohydrolase | (2S)-2-acetamido-4-aminobutanoate + H2O <-> L-2,4-Diaminobutyrate + Acetate | cytosol | 3.5.1.-, 3.5.1.125 | daa:AKL17_0185 | -
ATP:L-homoserine O-phosphotransferase | ATP + L-Homoserine -> ADP + H+ + O-Phospho-L-homoserine | cytosol | 2.7.1.39 | ego:BBD34_00370 | -
O-Phospho-L-homoserine phospho-lyase (adding water) | O-Phospho-L-homoserine + H2O -> Phosphate + L-Threonine | cytosol | 4.2.3.1, 4.2.99.2 | elt:FGE20_11280 | -
L-serine dehydratase | L-Threonine -> NH3 + 2-Oxobutyrate | cytosol | 4.3.1.19 | wvi:Weevi_0075 | -